EMBL GEMs Herbaspirillum frisingense AA6: Amino acids and related molecules
Organism: Herbaspirillum frisingense AA6
11 reactions and 6 genes.
The model file names no subsystems; reactions are grouped by the subsystem or pathway that their identifiers have in BiGG, VMH, KEGG or MetaCyc, so a group may be only a fragment of its pathway.

1. D alanyl aminopeptidase, EC 3.4.13.22
   D-Alanyl-D-alanine + H2O => 2 D-Alanine  (extracellular space)
   Genes: WP_079215442.1

2. Dihydroxy acid dehydratase  2 3 dihydroxy 3 methylpentanoate
   (R)-2,3-Dihydroxy-3-methylpentanoate => H2O + R 2 Oxo 3 methylpentanoate  (cytosol)
   Genes: WP_079215764.1

3. Isoleucine dehydrogenase, EC 1.4.1.20, 1.4.1.9
   H2O + L-Isoleucine + Nicotinamide adenine dinucleotide <=> H+ + Nicotinamide adenine dinucleotide - reduced + Ammonium + R 2 Oxo 3 methylpentanoate  (cytosol)

4. Formimidoylglutamase, EC 3.5.3.8
   H2O + N-Formimidoyl-L-glutamate => L-Glutamate + Formamide  (cytosol)

5. Histidinol phosphate transaminase, EC 2.6.1.9
   L-Glutamate + 3-(Imidazol-4-yl)-2-oxopropyl phosphate => 2-Oxoglutarate + H+ + L-Histidinol phosphate  (cytosol)
   Genes: WP_079218480.1

6. Ornithine transaminase, EC 2.6.1.13
   2-Oxoglutarate + L Ornithine => L-Glutamate + L-Glutamate 5-semialdehyde  (cytosol)
   Genes: WP_079217906.1

7. Imidazole glycerol 3 phosphate synthase, EC 2.4.2.-, 4.1.3.-, 4.3.2.
   L-Glutamine + 5-[(5-phospho-1-deoxyribulos-1-ylamino)methylideneamino]-1-(5-phosphoribosyl)imidazole-4-carboxamide => 5-Amino-1-(5-Phospho-D-ribosyl)imidazole-4-carboxamide + D-erythro-1-(Imidazol-4-yl)glycerol 3-phosphate + L-Glutamate + 2 H+  (cytosol)
   Genes: WP_079216968.1

8. Methylmalonate semialdehyde dehydrogenase  acylating
   Coenzyme A + Nicotinamide adenine dinucleotide + S Methylmalonate semialdehyde => CO2 + Nicotinamide adenine dinucleotide - reduced + Propanoyl-CoA  (cytosol)

9. 5 deoxyribos 5 ylhomocysteinase, EC 4.4.1.21
   H2O + S-Ribosyl-L-homocysteine => L-Homocysteine + D-Ribose  (cytosol)

10. L methionine R oxide reductase  trdrd
   Reduced thioredoxin + L methionine R oxide => H2O + L-Methionine + Oxidized thioredoxin  (cytosol)
   Genes: WP_079215045.1

11. L methionine R oxide  H2O2
   Hydrogen peroxide + L-Methionine => H2O + L methionine R oxide  (cytosol)
   Genes: WP_079215045.1

Genes: WP_079215442.1, WP_079215764.1, WP_079218480.1, WP_079216968.1, WP_079215045.1, WP_079217906.1